Phosphatidylethanolamine biosynthesis in Enterobacillus tribolii

Class: Phospholipid metabolism. Proteins placed by automatic annotation (unreviewed entries).

Sub-pathway: phosphatidylethanolamine from CDP-diacylglycerol
Step 2 of 2: phosphatidylserine decarboxylase (EC 4.1.1.65). Genes: psd (C8D90_10270, A0A370R109)
  a 1,2-diacyl-sn-glycero-3-phospho-L-serine + H(+) = a 1,2-diacyl-sn-glycero-3-phosphoethanolamine + CO2 [RHEA:20828]
